(S)-3-hydroxy-3-methylglutaryl-CoA degradation in Oryzias melastigma

Class: Metabolic intermediate metabolism. Proteins placed by automatic annotation (unreviewed entries).

Sub-pathway: acetoacetate from (S)-3-hydroxy-3-methylglutaryl-CoA
Step 1 of 1: hydroxymethylglutaryl-CoA lyase (EC 4.1.3.4). Genes: ENSOMEG00000014557.1 (A0A3B3C682), ENSOMEG00000001941.1 (A0A3B3CXV1)
  (3S)-3-hydroxy-3-methylglutaryl-CoA = acetoacetate + acetyl-CoA [RHEA:24404]
